Organism: Desulfacinum infernum DSM 9756. Proteins placed by automatic annotation (unreviewed entries).

Sub-pathway: L-tryptophan from chorismate
Step 2 of 5: anthranilate phosphoribosyltransferase (EC 2.4.2.18). Genes: trpD (SAMN02745206_01008, A0A1M4X7Y1)
  N-(5-phospho-beta-D-ribosyl)anthranilate + diphosphate = 5-phospho-alpha-D-ribose 1-diphosphate + anthranilate [RHEA:11768]
Step 3 of 5: phosphoribosylanthranilate isomerase (EC 5.3.1.24). Genes: trpF (SAMN02745206_00540, A0A1M4UQ47), trpF (SAMN02745206_01010, A0A1M4X869)
  N-(5-phospho-beta-D-ribosyl)anthranilate = 1-(2-carboxyphenylamino)-1-deoxy-D-ribulose 5-phosphate [RHEA:21540]
Step 4 of 5: indole-3-glycerol-phosphate synthase (EC 4.1.1.48). Genes: trpC (SAMN02745206_01009, A0A1M4X812)
  1-(2-carboxyphenylamino)-1-deoxy-D-ribulose 5-phosphate + H(+) = (1S,2R)-1-C-(indol-3-yl)glycerol 3-phosphate + CO2 + H2O [RHEA:23476]
Step 5 of 5: tryptophan synthase (EC 4.2.1.20). Genes: trpB (SAMN02745206_01011, A0A1M4X870), trpA (SAMN02745206_01012, A0A1M4X8C0), trpB (SAMN02745206_02140, A0A1M5C847)
  (1S,2R)-1-C-(indol-3-yl)glycerol 3-phosphate + L-serine = D-glyceraldehyde 3-phosphate + L-tryptophan + H2O [RHEA:10532]

Pathway: L-tryptophan biosynthesis (amino-acid biosynthesis) in Desulfacinum infernum DSM 9756.
